methadone pharmacokinetics pathway
Chinchilla lanigera, Rat Genome Database Pathway Ontology annotations

The pathway of processing - absorption, distribution, metabolism or elimination - of methadone. Genetic variations can result in changes in the availability of the drug.

Identifier: PW:0001940
Parent terms: is a methadone drug pathway
Evidence codes: ISO sequence orthology

Genes annotated directly: ISO from SMPDB (4):
Grin1 Grin2a Grin3a Oprm1
